Organism: Vibrio tetraodonis subsp. pristinus. Proteins placed by automatic annotation (unreviewed entries).

Sub-pathway: (S)-ureidoglycolate from allantoate (aminidohydrolase route)
Step 1 of 1: allantoicase (EC 3.5.3.4). Genes: alc (GTG28_08540, A0A6L8LX66)
  allantoate + H2O = (S)-ureidoglycolate + urea [RHEA:11016]

Pathway: (S)-allantoin degradation (nitrogen metabolism) in Vibrio tetraodonis subsp. pristinus.
